Pathway: Caprolactam degradation - Nocardioides panacisoli
KEGG pathway npc00930
Organism: Nocardioides panacisoli (Prokaryotes > Bacteria > Actinomycetota > Nocardioides)
Projected from a reference pathway through KEGG orthologs, so not all of it need apply to this organism.
Class: Metabolism > Xenobiotics biodegradation and metabolism

## Reactions
- epsilon-Caprolactone => 6-Hydroxyhexanoic acid. epsilon-Caprolactone + H2O <=> 6-Hydroxyhexanoic acid (R03751, EC 3.1.1.17). Catalysed by gluconolactonase: KUV85_14620.
- 5-Carboxy-2-pentenoyl-CoA => (3S)-3-Hydroxyadipyl-CoA. 5-Carboxy-2-pentenoyl-CoA + H2O <=> (3S)-3-Hydroxyadipyl-CoA (R06942, EC 4.2.1.17). Catalysed by enoyl-CoA hydratase: KUV85_02750, KUV85_08620; 3-hydroxyacyl-CoA dehydrogenase / enoyl-CoA hydratase / 3-hydroxybutyryl-CoA epimerase: KUV85_12725.
- (3S)-3-Hydroxyadipyl-CoA => 3-Oxoadipyl-CoA. (3S)-3-Hydroxyadipyl-CoA + NAD+ <=> 3-Oxoadipyl-CoA + NADH + H+ (R06941, EC 1.1.1.35). Catalysed by 3-hydroxyacyl-CoA dehydrogenase / enoyl-CoA hydratase / 3-hydroxybutyryl-CoA epimerase: KUV85_12725.
- Cyclohexane => Cyclohexanol. Cyclohexane + Oxygen + NADH + H+ <=> Cyclohexanol + NAD+ + H2O (R06945, EC 1.14.15.3). Catalysed by alkane 1-monooxygenase: KUV85_12770.
